GDP-L-fucose biosynthesis via de novo pathway in Acinetobacter tianfuensis

Class: Nucleotide-sugar biosynthesis. Proteins placed by automatic annotation (unreviewed entries).

Sub-pathway: GDP-L-fucose from GDP-alpha-D-mannose
Step 2 of 2: GDP-L-fucose synthase (EC 1.1.1.271). Genes: fcl (D7V32_07850, A0A3A8E9C1)
  GDP-beta-L-fucose + NADP(+) = GDP-4-dehydro-alpha-D-rhamnose + NADPH + H(+) [RHEA:18885]
